Pathway: Nucleotide excision repair - Bos mutus (wild yak)
KEGG pathway bom03420
Organism: Bos mutus (wild yak) (Eukaryotes > Animals > Mammals > Artiodactyla)
Projected from a reference pathway through KEGG orthologs, so not all of it need apply to this organism.
Class: Genetic Information Processing > Replication and repair

Nucleotide excision repair (NER) is a mechanism to recognize and repair bulky DNA damage caused by compounds, environmental carcinogens, and exposure to UV-light. In humans hereditary defects in the NER pathway are linked to at least three diseases: xeroderma pigmentosum (XP), Cockayne syndrome (CS), and trichothiodystrophy (TTD). The repair of damaged DNA involves at least 30 polypeptides within two different sub-pathways of NER known as transcription-coupled repair (TCR-NER) and global genome repair (GGR-NER). TCR refers to the expedited repair of lesions located in the actively transcribed strand of genes by RNA polymerase II (RNAP II). In GGR-NER the first step of damage recognition involves XPC-hHR23B complex together with XPE complex (in prokaryotes, uvrAB complex). The following steps of GGR-NER and TCR-NER are similar.

## Genes
* CDK7 (102287767): cyclin-dependent kinase 7 isoform X1 [K02202; EC 2.7.11.22, 2.7.11.23]
* POLE (102275686): DNA polymerase epsilon, catalytic subunit [K02324; EC 2.7.7.7]
* POLE2 (102279835): DNA polymerase epsilon 2, accessory subunit [K02325; EC 2.7.7.7]
* POLE3 (102277795): DNA polymerase epsilon 3, accessory subunit [K02326; EC 2.7.7.7]
* POLD1 (102284732): DNA polymerase delta 1, catalytic subunit [K02327; EC 2.7.7.7]
* POLD2 (102278247): LOW QUALITY PROTEIN: DNA polymerase delta subunit 2 [K02328]
* POLR2A (102267367): RNA polymerase II subunit A [K03006; EC 2.7.7.6]
* POLR2L (138984692): DNA-directed RNA polymerases I, II, and III subunit RPABC5 [K03007]
* POLR2J (102279637): RNA polymerase II subunit J [K03008]
* POLR2K (102282672): RNA polymerase II subunit K [K03009]
* POLR2B (102278532): RNA polymerase II subunit B [K03010; EC 2.7.7.6]
* POLR2C (102285541): RNA polymerase II subunit C [K03011]
* POLR2D (102275221): RNA polymerase II subunit D [K03012]
* POLR2E (102279426): RNA polymerase II subunit E [K03013]
* POLR2F (102284315): RNA polymerase II subunit F [K03014]
* 102287366: DNA-directed RNA polymerases I, II, and III subunit RPABC2 [K03014]
* POLR2G (102272606): RNA polymerase II subunit G [K03015]
* POLR2H (102275957): RNA polymerase II subunit H [K03016]
* POLR2I (102281490): RNA polymerase II subunit I [K03017]
* GTF2H1 (102276002): general transcription factor IIH subunit 1 [K03141]
* GTF2H2 (102285488): general transcription factor IIH subunit 2 [K03142]
* GTF2H3 (102286132): general transcription factor IIH subunit 3 [K03143]
* GTF2H4 (102280062): general transcription factor IIH subunit 4 [K03144]
* POLD3 (102282385): DNA polymerase delta 3, accessory subunit [K03504]
* POLD4 (102286885): DNA polymerase delta subunit 4 [K03505]
* POLE4 (102275662): DNA polymerase epsilon 4, accessory subunit [K03506; EC 2.7.7.7]
* RBX1 (102272719): E3 ubiquitin-protein ligase RBX1 isoform X3 [K03868; EC 2.3.2.32]
* PCNA (102277351): proliferating cell nuclear antigen [K04802]
* CCNH (102288323): cyclin-H isoform X9 [K06634]
* RPA1 (102283255): replication protein A 70 kDa DNA-binding subunit [K07466]
* DDB2 (102272760): DNA damage-binding protein 2 isoform X1 [K10140]
* ERCC8 (102265289): DNA excision repair protein ERCC-8 [K10570]
* CUL4A (102272968): cullin 4A [K10609]
* CUL4B (102281513): cullin 4B [K10609]
* DDB1 (102281595): DNA damage-binding protein 1 [K10610]
* 102276449: LOW QUALITY PROTEIN: replication protein A 32 kDa subunit [K10739]
* RPA2 (102279643): replication protein A 32 kDa subunit [K10739]
* RPA3 (102275812): replication protein A 14 kDa subunit isoform X1 [K10740]
* RPA4 (102286867): LOW QUALITY PROTEIN: replication protein A 30 kDa subunit [K10741]
* LIG1 (102287527): DNA ligase 1 [K10747; EC 6.5.1.1, 6.5.1.6, 6.5.1.7]
* RFC1 (102266747): replication factor C subunit 1 [K10754]
* RFC2 (102265592): replication factor C subunit 2 [K10755]
* RFC4 (102271411): replication factor C subunit 4 isoform X2 [K10755]
* RFC3 (102276148): replication factor C subunit 3 isoform X1 [K10756]
* RFC5 (102281104): replication factor C subunit 5 isoform X1 [K10756]
* XPC (102280691): xeroderma pigmentosum group C-complementing protein [K10838]
* RAD23B (102269355): UV excision repair protein RAD23 homolog B [K10839]
* RAD23A (102275727): UV excision repair protein RAD23 homolog A isoform X1 [K10839]
* CETN2 (102275946): centrin-2 [K10840]
* ERCC6 (102276097): DNA excision repair protein ERCC-6 [K10841]
* MNAT1 (102286347): MNAT1, CDK activating kinase assembly factor [K10842]
* ERCC3 (102275796): ERCC excision repair 3, TFIIH core complex helicase subunit [K10843; EC 5.6.2.4]
* ERCC2 (102288392): ERCC excision repair 2, TFIIH core complex helicase subunit [K10844; EC 5.6.2.3]
* GTF2H5 (102274207): general transcription factor IIH subunit 5 [K10845]
* XPA (102264799): DNA-repair protein complementing XP-A cells [K10847]
* ERCC4 (102264330): DNA repair endonuclease XPF [K10848; EC 3.1.-.-]
* ERCC1 (102279664): DNA excision repair protein ERCC-1 [K10849]
* POLR2M (102271373): RNA polymerase II subunit M [K21987]
* 138988969: DNA-directed RNA polymerase II subunit GRINL1A [K21987]
* UVSSA (102266663): UV-stimulated scaffold protein A [K23720]
